MapMan bin: Phytohormone action > auxin > conjugation and degradation > indole-3-acetic acid-amido synthetase
Species: Sorghum bicolor
Database: MapMan bin assignment (PLAZA 5.0)
Identifier: 11.2.3.1
Parent bin: Phytohormone action > auxin > conjugation and degradation

Genes assigned to this bin (6):
- LOC8082370 (probable indole-3-acetic acid-amido synthetase GH3.1)
- LOC8059110 (probable indole-3-acetic acid-amido synthetase GH3.8)
- LOC8072113 (probable indole-3-acetic acid-amido synthetase GH3.2)
- LOC8080071 (probable indole-3-acetic acid-amido synthetase GH3.4)
- LOC8071419 (probable indole-3-acetic acid-amido synthetase GH3.8)
- LOC8063226 (probable indole-3-acetic acid-amido synthetase GH3.8)
